# Pyrimidine metabolism - Novilysobacter luteus
KEGG pathway llz00240
Organism: Novilysobacter luteus (Prokaryotes > Bacteria > other Gammaproteobacteria > Novilysobacter)
Derived from the reference map by orthology, which does not show that the pathway is active here.
Class: Metabolism > Nucleotide metabolism

Pyrimidine deoxyribonucleotide biosynthesis, UDP => dTTP (module M00938, complete in this genome):
Step 1: UDP => dUDP. dUDP + Thioredoxin disulfide + H2O <=> Thioredoxin + UDP (R02018, EC 1.17.4.1). Catalysed by ribonucleoside-diphosphate reductase alpha chain: nrdA (LYB30171_00624), nrdZ (LYB30171_02386); ribonucleoside-diphosphate reductase beta chain: nrdB (LYB30171_00623).
Step 2: dUDP <=> dUTP. ATP + dUDP <=> ADP + dUTP (R02331, EC 2.7.4.6). Catalysed by nucleoside-diphosphate kinase: ndk (LYB30171_01334).
Step 3: dUTP => dUMP. dUTP + H2O <=> dUMP + Diphosphate (R02100, EC 3.6.1.23). Catalysed by dUTP diphosphatase: dut (LYB30171_02475).
Step 4: dUMP => dTMP. dUMP + 5,10-Methylenetetrahydrofolate <=> Dihydrofolate + dTMP (R02101, EC 2.1.1.45). Catalysed by thymidylate synthase: thyA (LYB30171_02141).
Step 5: dTMP => dTDP. ATP + dTMP <=> ADP + dTDP (R02094, EC 2.7.4.9). Catalysed by dTMP kinase: tmk (LYB30171_00981).
Step 6: dTDP <=> dTTP. ATP + dTDP <=> ADP + dTTP (R02093, EC 2.7.4.6). Catalysed by nucleoside-diphosphate kinase: ndk.

Pyrimidine ribonucleotide biosynthesis, UMP => UDP/UTP,CDP/CTP (module M00052, complete in this genome):
Step 1: UMP <=> UDP. ATP + UMP <=> ADP + UDP (R00158, EC 2.7.4.22). Catalysed by uridylate kinase: pyrH (LYB30171_01739).
Step 2: UDP <=> UTP. ATP + UDP <=> ADP + UTP (R00156, EC 2.7.4.6). Catalysed by nucleoside-diphosphate kinase: ndk.
Step 3: UTP => CTP. ATP + UTP + Ammonia <=> ADP + Orthophosphate + CTP (R00571, EC 6.3.4.2). Catalysed by CTP synthase: pyrG (LYB30171_01950). Alternatively: ATP + UTP + L-Glutamine + H2O <=> ADP + Orthophosphate + CTP + L-Glutamate (R00573, EC 6.3.4.2). Catalysed by CTP synthase: pyrG.
Step 4: CTP <=> CDP. ATP + CDP <=> ADP + CTP (R00570, EC 2.7.4.6). Catalysed by nucleoside-diphosphate kinase: ndk.

Deoxyribonucleotide biosynthesis, ADP/GDP/CDP/UDP => dATP/dGTP/dCTP/dUTP (module M00053, complete in this genome):
Step 1: ADP => dADP. dADP + Thioredoxin disulfide + H2O <=> Thioredoxin + ADP (R02017, EC 1.17.4.1). Catalysed by ribonucleoside-diphosphate reductase alpha chain: nrdA, nrdZ; ribonucleoside-diphosphate reductase beta chain: nrdB.
Step 2: dADP => dATP. ATP + dADP <=> ADP + dATP (R01137, EC 2.7.4.6). Catalysed by nucleoside-diphosphate kinase: ndk.
Step 3: New starting compound: GDP => dGDP. dGDP + Thioredoxin disulfide + H2O <=> GDP + Thioredoxin (R02019, EC 1.17.4.1). Catalysed by ribonucleoside-diphosphate reductase alpha chain: nrdA, nrdZ; ribonucleoside-diphosphate reductase beta chain: nrdB.
Step 4: dGDP => dGTP. ATP + dGDP <=> ADP + dGTP (R01857, EC 2.7.4.6). Catalysed by nucleoside-diphosphate kinase: ndk.
Step 5: New starting compound: CDP => dCDP. dCDP + Thioredoxin disulfide + H2O <=> Thioredoxin + CDP (R02024, EC 1.17.4.1). Catalysed by ribonucleoside-diphosphate reductase alpha chain: nrdA, nrdZ; ribonucleoside-diphosphate reductase beta chain: nrdB.
Step 6: dCDP <=> dCTP. ATP + dCDP <=> ADP + dCTP (R02326, EC 2.7.4.6). Catalysed by nucleoside-diphosphate kinase: ndk.
Step 7: New starting compound: UDP => dUDP. Reaction R02018 (nrdA, nrdZ, nrdB), as in step 1 of module M00938.
Step 8: dUDP <=> dUTP. Reaction R02331 (ndk), as in step 2 of module M00938.

De novo pyrimidine biosynthesis, glutamine (+ PRPP) => UMP (module M00051, partly present):
Step 1: L-Glutamine => Carbamoyl phosphate. 2 ATP + L-Glutamine + HCO3- + H2O <=> 2 ADP + Orthophosphate + L-Glutamate + Carbamoyl phosphate (R00575, EC 6.3.5.5). Catalysed by carbamoyl-phosphate synthase large subunit: carB (LYB30171_01421); carbamoyl-phosphate synthase small subunit: carA (LYB30171_01422).
Step 2: Carbamoyl phosphate => N-Carbamoyl-L-aspartate. Carbamoyl phosphate + L-Aspartate <=> Orthophosphate + N-Carbamoyl-L-aspartate (R01397, EC 2.1.3.2). Catalysed by aspartate carbamoyltransferase catalytic subunit: pyrB (LYB30171_00792).
Step 3: N-Carbamoyl-L-aspartate <=> (S)-Dihydroorotate. (S)-Dihydroorotate + H2O <=> N-Carbamoyl-L-aspartate (R01993, EC 3.5.2.3). Catalysed by dihydroorotase: allB (LYB30171_01047).
Step 4: (S)-Dihydroorotate <=> Orotate. (S)-Dihydroorotate + Quinone <=> Orotate + Hydroquinone (R01868, EC 1.3.5.2). Catalysed by dihydroorotate dehydrogenase: pyrD (LYB30171_01017).
Step 5: Orotate + 5-Phospho-alpha-D-ribose 1-diphosphate <=> Orotidine 5'-phosphate. Orotidine 5'-phosphate + Diphosphate <=> Orotate + 5-Phospho-alpha-D-ribose 1-diphosphate (R01870, EC 2.4.2.10). Catalysed by orotate phosphoribosyltransferase: pyrE (LYB30171_02472).
Step 6: Orotidine 5'-phosphate => UMP. Orotidine 5'-phosphate <=> UMP + CO2 (R00965, EC 4.1.1.23). Catalysed by orotidine-5'-phosphate decarboxylase: pyrF (LYB30171_02258).

Further reactions:
* 3-Oxopropanoate => 3-Hydroxypropanoate. 3-Hydroxypropanoate + NADP+ <=> 3-Oxopropanoate + NADPH + H+ (R09289, EC 1.1.1.-). Catalysed by 3-hydroxypropanoate dehydrogenase: rutE (LYB30171_00530).
* UMP => Uridine. UMP + H2O <=> Uridine + Orthophosphate (R00963, EC 3.1.3.5). Catalysed by 5'-nucleotidase: LYB30171_01469; 5'/3'-nucleotidase: surE (LYB30171_01941).
* UMP => Uracil. UMP + H2O <=> Uracil + D-Ribose 5-phosphate (R12955, EC 3.2.2.10). Catalysed by pyrimidine/purine-5'-nucleotide nucleosidase: ppnN (LYB30171_00894).
* dUMP => dUDP. ATP + dUMP <=> ADP + dUDP (R02098, EC 2.7.4.9). Catalysed by dTMP kinase: tmk.
* dUMP => Deoxyuridine. dUMP + H2O <=> Deoxyuridine + Orthophosphate (R02102, EC 3.1.3.5). Catalysed by 5'-nucleotidase: LYB30171_01469; 5'/3'-nucleotidase: surE.
* Deoxyuridine => dUMP. ATP + Deoxyuridine <=> ADP + dUMP (R02099, EC 2.7.1.21). Catalysed by thymidine kinase: tdk (LYB30171_02519).
* dTMP => Thymidine. dTMP + H2O <=> Thymidine + Orthophosphate (R01569, EC 3.1.3.5). Catalysed by 5'-nucleotidase: LYB30171_01469; 5'/3'-nucleotidase: surE.
* Thymidine => dTMP. ATP + Thymidine <=> ADP + dTMP (R01567, EC 2.7.1.21). Catalysed by thymidine kinase: tdk.
* dTMP => Thymine. dTMP + H2O <=> Thymine + 2-Deoxy-D-ribose 1-phosphate (R12956, EC 3.2.2.10). Catalysed by pyrimidine/purine-5'-nucleotide nucleosidase: ppnN.
* dTTP => dTMP. dTTP + H2O <=> dTMP + Diphosphate (R11323, EC 3.6.1.9, 3.6.1.-). Catalysed by nucleoside triphosphate diphosphatase: mazG (LYB30171_02155); nucleoside triphosphate pyrophosphatase: yhdE (LYB30171_01785).
* UTP => UMP. UTP + H2O <=> UMP + Diphosphate (R00662, EC 3.6.1.9, 3.6.1.-). Catalysed by nucleoside triphosphate diphosphatase: mazG; nucleoside triphosphate pyrophosphatase: yhdE.
* CTP => CMP. CTP + H2O <=> CMP + Diphosphate (R00515, EC 3.6.1.9, 3.6.1.-). Catalysed by nucleoside triphosphate diphosphatase: mazG; nucleoside triphosphate pyrophosphatase: yhdE.
* CMP => Cytosine. CMP + H2O <=> Cytosine + D-Ribose 5-phosphate (R00510, EC 3.2.2.10). Catalysed by pyrimidine/purine-5'-nucleotide nucleosidase: ppnN.
* CMP => Cytidine. CMP + H2O <=> Cytidine + Orthophosphate (R00511, EC 3.1.3.5). Catalysed by 5'-nucleotidase: LYB30171_01469; 5'/3'-nucleotidase: surE.
* CMP <=> CDP. ATP + CMP <=> ADP + CDP (R00512, EC 2.7.4.25). Catalysed by CMP/dCMP kinase: cmk (LYB30171_01322).
* dCMP => Deoxycytidine. dCMP + H2O <=> Deoxycytidine + Orthophosphate (R01664, EC 3.1.3.5). Catalysed by 5'-nucleotidase: LYB30171_01469; 5'/3'-nucleotidase: surE.
* dCMP <=> dCDP. ATP + dCMP <=> ADP + dCDP (R01665, EC 2.7.4.25). Catalysed by CMP/dCMP kinase: cmk.
* 2'-Deoxy-5-hydroxymethylcytidine-5'-diphosphate => 2'-Deoxy-5-hydroxymethylcytidine-5'-triphosphate. 2'-Deoxy-5-hydroxymethylcytidine-5'-diphosphate + ATP <=> 2'-Deoxy-5-hydroxymethylcytidine-5'-triphosphate + ADP (R00139, EC 2.7.4.6). Catalysed by nucleoside-diphosphate kinase: ndk.
* dCTP => dUTP. dCTP + H2O <=> dUTP + Ammonia (R02325, EC 3.5.4.13). Catalysed by dCTP deaminase: dcd (LYB30171_01592).
* 3'-UMP => Uridine. 3'-UMP + H2O <=> Uridine + Orthophosphate (R01877, EC 3.1.3.6). Catalysed by 5'/3'-nucleotidase: surE.
* 3'-CMP => Cytidine. 3'-CMP + H2O <=> Cytidine + Orthophosphate (R02370, EC 3.1.3.6). Catalysed by 5'/3'-nucleotidase: surE.

Compounds on the reference map, across all species:
UDP; DNA; RNA; CMP; CTP; L-Glutamine; UTP; Urea; beta-Alanine; UMP; Uracil; CDP; 5-Phospho-alpha-D-ribose 1-diphosphate; Carbamoyl phosphate; Thymine; Thymidine; 3-Oxopropanoate; dCMP; Orotate; Uridine; (S)-Dihydroorotate; dTDP; dTMP; dUMP; Cytosine; Malonate; 5,6-Dihydrouracil; N-Carbamoyl-L-aspartate; dCTP; dTTP; dUTP; Cytidine; Deoxyuridine; 2-Deoxy-D-ribose 1-phosphate; dCDP; Barbiturate; Deoxycytidine; 3',5'-Cyclic CMP; 3-Hydroxypropanoate; Orotidine 5'-phosphate; Pseudouridine 5'-phosphate; (R)-3-Amino-2-methylpropanoate; dUDP; 3'-UMP; Carbamate; Pseudouridine; Methylmalonate; 2',3'-Cyclic CMP; 2',3'-Cyclic UMP; 5-Methylcytosine; 3-Ureidopropionate; 5-Hydroxymethyldeoxycytidylate; 5-Methylbarbiturate; 3'-CMP; P1,P4-Bis(5'-uridyl) tetraphosphate; 2'-Deoxy-5-hydroxymethylcytidine-5'-diphosphate; 2'-Deoxy-5-hydroxymethylcytidine-5'-triphosphate; 3-Oxo-3-ureidopropanoate; (Z)-3-Ureidoacrylate peracid; (Z)-3-Peroxyaminoacrylate; Aminoacrylate; Ureidoacrylate; 3-Oxo-3-ureidoisobutyrate; (R)-5,6-Dihydrothymine; (R)-3-Ureidoisobutyrate; 3',5'-Cyclic UMP

Modules complete in this genome:
* Pyrimidine ribonucleotide biosynthesis, UMP => UDP/UTP,CDP/CTP (M00052)
* Deoxyribonucleotide biosynthesis, ADP/GDP/CDP/UDP => dATP/dGTP/dCTP/dUTP (M00053)
* Pyrimidine deoxyribonucleotide biosynthesis, UDP => dTTP (M00938)

Related pathways:
* Pentose phosphate pathway; Arginine biosynthesis; Alanine, aspartate and glutamate metabolism; Valine, leucine and isoleucine degradation; beta-Alanine metabolism
